AMP biosynthesis via de novo pathway in Megasphaera elsdenii DSM 20460

Class: Purine metabolism. Proteins placed by automatic annotation (unreviewed entries).

Sub-pathway: AMP from IMP
Step 1 of 2: adenylosuccinate synthase (EC 6.3.4.4). Genes: purA (MELS_0537, G0VMT1)
  IMP + L-aspartate + GTP = N(6)-(1,2-dicarboxyethyl)-AMP + GDP + phosphate + 2 H(+) [RHEA:15753]
Step 2 of 2: adenylosuccinate lyase (EC 4.3.2.2). Genes: MELS_0685 (G0VN79)
  N(6)-(1,2-dicarboxyethyl)-AMP = fumarate + AMP [RHEA:16853]
  (2S)-2-[5-amino-1-(5-phospho-beta-D-ribosyl)imidazole-4-carboxamido]succinate = 5-amino-1-(5-phospho-beta-D-ribosyl)imidazole-4-carboxamide + fumarate [RHEA:23920]
